Riboflavin biosynthesis in Halorhabdus tiamatea SARL4B

Class: Cofactor biosynthesis. Proteins placed by automatic annotation (unreviewed entries).

Sub-pathway: 2-hydroxy-3-oxobutyl phosphate from D-ribulose 5-phosphate
Step 1 of 1: 3,4-dihydroxy-2-butanone-4-phosphate synthase (EC 4.1.99.12); GTP cyclohydrolase II (EC 3.5.4.25). Genes: ribA (HTIA_1645, F7PNI9)
  D-ribulose 5-phosphate = (2S)-2-hydroxy-3-oxobutyl phosphate + formate + H(+) [RHEA:18457]
  GTP + 4 H2O = 2,5-diamino-6-hydroxy-4-(5-phosphoribosylamino)-pyrimidine + formate + 2 phosphate + 3 H(+) [RHEA:23704]

Sub-pathway: riboflavin from 2-hydroxy-3-oxobutyl phosphate and 5-amino-6-(D-ribitylamino)uracil
Step 1 of 2: 6,7-dimethyl-8-ribityllumazine synthase (EC 2.5.1.78). Genes: ribH (HTIA_1646, F7PNI8)
  (2S)-2-hydroxy-3-oxobutyl phosphate + 5-amino-6-(D-ribitylamino)uracil = 6,7-dimethyl-8-(1-D-ribityl)lumazine + phosphate + 2 H2O + H(+) [RHEA:26152]

Not placed at a step:
Member: 2,5-diamino-6-(ribosylamino)-4(3H)-pyrimidinone 5'-phosphate reductase (EC 1.1.1.302). Genes: HTIA_2649 (F7PL85)
  2,5-diamino-6-(1-D-ribitylamino)pyrimidin-4(3H)-one 5'-phosphate + NADP(+) = 2,5-diamino-6-(1-D-ribosylamino)pyrimidin-4(3H)-one 5'-phosphate + NADPH + H(+) [RHEA:27278]
  2,5-diamino-6-(1-D-ribitylamino)pyrimidin-4(3H)-one 5'-phosphate + NAD(+) = 2,5-diamino-6-(1-D-ribosylamino)pyrimidin-4(3H)-one 5'-phosphate + NADH + H(+) [RHEA:27274]
